Clusters of the STRING functional association network
Organism: Thermococcus barophilus

Mostly uncharacterized, incl. Racemase and epimerase activity, and Conserved hypothetical protein CHP00288: ALM75321.1, ALM75322.1, ALM75323.1, ALM75324.1, ALM75325.1, ALM75326.1, ALM75327.1, ALM75405.1, ALM75406.1, ALM75596.1, ALM75597.1, ALM75598.1, ALM75601.1, ALM75602.1, ALM75707.1, ALM75709.1, ALM75868.1, ALM75869.1, ALM75870.1, ALM75932.1, ALM75933.1, ALM75934.1, ALM75935.1, ALM75937.1, ALM75956.1, ALM75957.1, ALM75959.1, ALM75960.1, ALM75961.1, ALM75962.1, ALM75963.1
Mixed, incl. D-glucuronyl C5-epimerase, and Conserved hypothetical protein CHP00288: ALM75321.1, ALM75322.1, ALM75323.1, ALM75324.1, ALM75325.1, ALM75326.1, ALM75327.1, ALM75596.1, ALM75597.1, ALM75598.1, ALM75601.1, ALM75602.1, ALM75868.1, ALM75869.1, ALM75870.1, ALM75932.1, ALM75933.1, ALM75934.1, ALM75935.1, ALM75937.1
Mixed, incl. Conserved hypothetical protein CHP00288, and Molybdate/tungstate binding, C-terminal: ALM75321.1, ALM75322.1, ALM75323.1, ALM75324.1, ALM75325.1, ALM75326.1, ALM75327.1, ALM75868.1, ALM75869.1, ALM75870.1, ALM75932.1, ALM75933.1, ALM75934.1, ALM75935.1, ALM75937.1
Mixed, incl. Conserved hypothetical protein CHP00288, and Calcium ion transport: ALM75868.1, ALM75869.1, ALM75870.1, ALM75932.1, ALM75933.1, ALM75934.1, ALM75935.1, ALM75937.1
Mixed, incl. FMN-binding split barrel, and TonB box, conserved site: ALM75322.1, ALM75323.1, ALM75324.1, ALM75325.1, ALM75326.1
D-glucuronyl C5-epimerase, and Thiamine-phosphate synthase: ALM75596.1, ALM75597.1, ALM75598.1, ALM75601.1, ALM75602.1
Mixed, incl. RmlC-like jelly roll fold, and Protein of unknown function DUF47: ALM75405.1, ALM75406.1, ALM75707.1, ALM75709.1, ALM75956.1, ALM75957.1, ALM75959.1, ALM75960.1, ALM75961.1, ALM75962.1, ALM75963.1
Mixed, incl. Protein of unknown function DUF47, and Phosphate transporter: ALM75959.1, ALM75960.1, ALM75961.1, ALM75962.1, ALM75963.1
Mixed, incl. Triterpenoid metabolic process, and Tubulin/FtsZ, GTPase domain: ALM76304.1, ftsZ3, ALM76306.1, ALM76307.1, ALM76308.1, ALM76309.1, ALM76310.1, ALM76311.1, ALM76312.1, ALM76313.1
Transmembrane: ALM76309.1, ALM76310.1, ALM76311.1, ALM76312.1, ALM76313.1
Mixed, incl. Methyltransferase domain 25, and Sulfite exporter TauE/SafE: ALM74738.1, ALM74741.1, ALM74742.1, ALM74743.1, aspC3, ALM74810.1, ALM74813.1, ALM74814.1, ALM74815.1, ALM75071.1, ALM75073.1, ALM75306.1, ALM75307.1, ALM75308.1, ALM75394.1, ALM75395.1, ALM75396.1, ALM75397.1, ALM75398.1, ALM75399.1, ALM75400.1, ALM75401.1, ALM75402.1, ALM75403.1, ALM75404.1
Mixed, incl. Methyltransferase domain 25, and Methyltransferase domain: ALM75306.1, ALM75307.1, ALM75308.1, ALM75394.1, ALM75395.1, ALM75396.1, ALM75397.1, ALM75398.1, ALM75399.1, ALM75400.1, ALM75401.1, ALM75402.1, ALM75403.1, ALM75404.1
Mixed, incl. Mycolic acid cyclopropane synthetase, and Acetyltransferase (GNAT) domain: ALM75396.1, ALM75397.1, ALM75398.1, ALM75399.1, ALM75400.1
Mixed, incl. Methyltransferase domain 25, and Quinoprotein alcohol dehydrogenase-like superfamily: ALM75306.1, ALM75307.1, ALM75308.1, ALM75394.1, ALM75395.1
Sulfite exporter TauE/SafE, and Peptidase M42: aspC3, ALM74810.1, ALM74813.1, ALM74814.1, ALM74815.1
Mixed, incl. Carbohydrate transmembrane transporter activity, and Starch and sucrose metabolism: glgP, ALM74228.1, ALM74301.1, ALM74302.1, ALM74303.1, ALM74304.1, ALM74305.1, ALM74306.1, ALM74307.1, ALM74308.1, ALM74309.1, galT, ALM75088.1, ALM75089.1, ALM75090.1, galK, ALM75267.1, ALM75268.1, ALM75269.1, ALM75270.1, ALM75814.1, ycjV, ALM75816.1, ALM75817.1, ALM75818.1, ALM75819.1, ALM75820.1, ALM75821.1, ALM75822.1, ALM75877.1, ALM75878.1, ALM75879.1, ALM76036.1, ALM76037.1, ALM76038.1, ALM76039.1, ALM76040.1, ALM76041.1, ALM76042.1, ALM76043.1, ALM76044.1, ALM76045.1, ALM76046.1, ALM76159.1, ALM76160.1, ALM76188.1, ALM76189.1, ALM76190.1, ALM76191.1, ALM76192.1, ALM76193.1, ALM76194.1, ALM76195.1, ALM76196.1, ALM76435.1
Mixed, incl. Carbohydrate transmembrane transporter activity, and Archaeal transcriptional regulator TrmB: ALM74301.1, ALM74302.1, ALM74303.1, ALM74304.1, ALM74305.1, ALM74306.1, ALM74307.1, ALM74308.1, ALM74309.1, ALM75267.1, ALM75268.1, ALM75269.1, ALM75270.1, ALM75814.1, ycjV, ALM75816.1, ALM75817.1, ALM75818.1, ALM75819.1, ALM75820.1, ALM75821.1, ALM75877.1, ALM75878.1, ALM75879.1, ALM76036.1, ALM76037.1, ALM76038.1, ALM76039.1, ALM76040.1, ALM76041.1, ALM76042.1, ALM76043.1, ALM76044.1, ALM76045.1, ALM76046.1, ALM76188.1, ALM76189.1, ALM76190.1, ALM76191.1, ALM76192.1, ALM76193.1, ALM76194.1, ALM76195.1, ALM76196.1
Mixed, incl. Carbohydrate transmembrane transporter activity, and ABC transporters: ALM74301.1, ALM74302.1, ALM74303.1, ALM74304.1, ALM74305.1, ALM74306.1, ALM74307.1, ALM74308.1, ALM74309.1, ALM75267.1, ALM75268.1, ALM75269.1, ALM75270.1, ALM75814.1, ycjV, ALM75816.1, ALM75817.1, ALM75818.1, ALM75819.1, ALM75820.1, ALM75821.1, ALM75877.1, ALM75878.1, ALM75879.1, ALM76037.1, ALM76188.1, ALM76189.1, ALM76190.1, ALM76191.1, ALM76192.1, ALM76193.1, ALM76194.1, ALM76195.1, ALM76196.1
Mixed, incl. Carbohydrate transmembrane transporter activity, and MalK, OB fold domain: ALM74301.1, ALM74302.1, ALM74303.1, ALM74304.1, ALM74305.1, ALM74306.1, ALM74307.1, ALM74308.1, ALM74309.1, ALM75267.1, ALM75268.1, ALM75269.1, ALM75270.1, ALM75814.1, ycjV, ALM75816.1, ALM75817.1, ALM75818.1, ALM75819.1, ALM75820.1, ALM75821.1, ALM75877.1, ALM75878.1, ALM75879.1, ALM76037.1
Mixed, incl. Carbohydrate transmembrane transporter activity, and MalK, OB fold domain: ALM74308.1, ALM75267.1, ALM75268.1, ALM75269.1, ALM75270.1, ALM75814.1, ycjV, ALM75816.1, ALM75817.1, ALM75818.1, ALM75819.1, ALM75820.1, ALM75821.1, ALM75877.1, ALM75878.1, ALM75879.1, ALM76037.1
MalK, OB fold domain, and Bacterial extracellular solute-binding protein: ALM74308.1, ycjV, ALM75877.1, ALM75878.1, ALM75879.1, ALM76037.1
Carbohydrate transmembrane transporter activity, and Alpha-amylase domain: ALM75816.1, ALM75817.1, ALM75818.1, ALM75819.1, ALM75820.1
Six-hairpin glycosidase-like superfamily, and Carbohydrate transport: ALM74301.1, ALM74302.1, ALM74303.1, ALM74304.1, ALM74305.1, ALM74306.1, ALM74307.1, ALM74309.1
Mixed, incl. L-fucose isomerase, N-terminal/central domain superfamily, and Archaeal transcriptional regulator TrmB: ALM76189.1, ALM76190.1, ALM76191.1, ALM76192.1, ALM76193.1, ALM76194.1
Mixed, incl. Oxidoreductase family, C-terminal alpha/beta domain, and Glycosyl transferase family 2: ALM76036.1, ALM76038.1, ALM76039.1, ALM76040.1, ALM76041.1, ALM76042.1, ALM76043.1
Starch and sucrose metabolism, and Galactose metabolism: glgP, ALM74228.1, galT, ALM75088.1, ALM75089.1, ALM75090.1, galK, ALM75822.1, ALM76159.1, ALM76160.1, ALM76435.1
Starch and sucrose metabolism: glgP, ALM75822.1, ALM76159.1, ALM76160.1, ALM76435.1
Galactose metabolism, and Glucosidase activity: galT, ALM75088.1, ALM75089.1, ALM75090.1, galK
Mixed, incl. Pentose and glucuronate interconversions, and Carbohydrate kinase PfkB: ALM75416.1, ALM75592.1, ALM75593.1, ALM75594.1, ALM75595.1, ALM75930.1, ALM76187.1, ALM76549.1, ALM76550.1, ALM76551.1, ALM76552.1, ALM76553.1, ALM76554.1, ALM76555.1, ALM76556.1, ALM76557.1, dapA-2, ALM76559.1, ALM76560.1
Pentose and glucuronate interconversions, and Carbohydrate kinase PfkB: ALM75930.1, ALM76187.1, ALM76552.1, ALM76553.1, ALM76554.1, ALM76555.1, ALM76556.1, ALM76557.1, dapA-2, ALM76559.1
Pentose and glucuronate interconversions, and Lysine biosynthesis: ALM76555.1, ALM76556.1, ALM76557.1, dapA-2, ALM76559.1
Tricarboxylic acid metabolic process, and TT1751-like domain superfamily: ALM75416.1, ALM75592.1, ALM75593.1, ALM75594.1, ALM75595.1, ALM76560.1
Mostly uncharacterized, incl. Alpha-amylase domain, and Metalloprotease TldD/E, N-terminal domain: ALM75609.1, ALM75611.1, ALM75612.1, ALM75613.1, ALM75614.1, ALM75615.1, ALM75616.1, ALM75617.1, ALM75618.1, ALM75619.1, ALM75620.1
Peptide transmembrane transporter activity, and Transmembrane: ALM75611.1, ALM75612.1, ALM75613.1, ALM75614.1, ALM75615.1
Mixed, incl. Preribosome, and NusB-like superfamily: rps5p, ALM74184.1, ALM74665.1, ALM74666.1, ALM74782.1, rps8e, ALM75072.1, ALM75124.1, ALM75157.1, ALM75331.1, ALM75455.1, ALM75760.1, ALM75852.1, tmcA, ALM76290.1, nep1, rtcA
Mixed, incl. Metalloprotease TldD/E, central domain, and Protein of unknown function DUF1102: ALM74355.1, ALM74356.1, ALM74357.1, ALM74358.1, ALM74359.1, ALM74564.1, ALM74827.1, ALM74828.1, ALM74829.1, ALM74830.1, ALM74831.1, ALM74832.1, ALM75112.1, ALM75221.1, ALM75224.1, ALM75621.1, ALM75622.1, ALM75623.1, ALM75859.1, ALM75860.1, ALM75861.1, ALM75863.1, ALM75968.1, ALM75969.1, ALM75970.1, ALM75971.1, ALM75972.1, ALM75973.1, ALM75974.1, ALM75977.1, ALM76248.1, ALM76249.1, ALM76250.1, ALM76251.1, ALM76252.1, ALM76253.1, ALM76254.1, ALM76255.1, ALM76256.1
Mixed, incl. Metalloprotease TldD/E, central domain, and ODP domain: ALM74355.1, ALM74356.1, ALM74357.1, ALM74358.1, ALM74359.1, ALM74827.1, ALM74828.1, ALM74829.1, ALM74830.1, ALM74831.1, ALM74832.1, ALM75221.1, ALM75224.1, ALM75621.1, ALM75622.1, ALM75623.1, ALM75859.1, ALM75860.1, ALM75861.1, ALM75863.1
Mixed, incl. Metalloprotease TldD/E, central domain, and ODP domain: ALM74355.1, ALM74356.1, ALM74357.1, ALM74358.1, ALM74359.1, ALM74827.1, ALM74828.1, ALM74829.1, ALM74830.1, ALM74831.1, ALM74832.1
Mixed, incl. Metalloprotease TldD/E, central domain, and ODP domain: ALM74827.1, ALM74828.1, ALM74829.1, ALM74830.1, ALM74831.1, ALM74832.1
Preribosome, and RIO kinase: rps5p, ALM74665.1, ALM74666.1, ALM75072.1, ALM75157.1, ALM75455.1, tmcA, ALM76290.1, nep1, rtcA
